Organism: Peribacillus simplex. Proteins placed by automatic annotation (unreviewed entries).

Other members. Genes: AS888_20625 (A0A109MX95), AS888_01650 (A0A125QQZ7)

Pathway: staphyloxanthin biosynthesis (carotenoid biosynthesis) in Peribacillus simplex.
